DTMP biosynthesis via salvage pathway in Octopus sinensis

Class: Pyrimidine metabolism. Proteins placed by automatic annotation (unreviewed entries).

Sub-pathway: dTMP from thymine
Step 1 of 2: thymidine phosphorylase (EC 2.4.2.4); pyrimidine-nucleoside phosphorylase (EC 2.4.2.2). Genes: LOC115229996 (A0A6P7TUW4)
  thymidine + phosphate = 2-deoxy-alpha-D-ribose 1-phosphate + thymine [RHEA:16037]
